A KEGG organism pathway
Organism: Vibrio alfacsensis (Prokaryotes > Bacteria > other Gammaproteobacteria > Vibrio)
Derived from the reference map by orthology, which does not show that the pathway is active here.

Reactions:
Selenate => Adenylyl selenate. ATP + Selenate <=> Diphosphate + Adenylyl selenate (R04929, EC 2.7.7.4). Catalysed by sulfate adenylyltransferase subunit 1: cysN (D1115_13710), cysN (D1115_22850); sulfate adenylyltransferase subunit 2: cysD (D1115_13715), cysD (D1115_22855).
L-Selenocysteine => L-Selenocystathionine. O-Phosphorylhomoserine + L-Selenocysteine <=> L-Selenocystathionine + Orthophosphate (R04944, EC 2.5.1.48). Catalysed by cystathionine gamma-synthase: D1115_01565.
L-Selenocystathionine => Selenohomocysteine. L-Selenocystathionine + H2O <=> Selenohomocysteine + Ammonia + Pyruvate (R04941, EC 4.4.1.13). Catalysed by cysteine-S-conjugate beta-lyase: D1115_05900.
Selenohomocysteine => L-Selenomethionine. Selenohomocysteine + 5-Methyltetrahydropteroyltri-L-glutamate <=> L-Selenomethionine + Tetrahydropteroyltri-L-glutamate (R09365, EC 2.1.1.14). Catalysed by 5-methyltetrahydropteroyltriglutamate--homocysteine methyltransferase: D1115_09680.
L-Selenomethionine => Selenomethionyl-tRNA(Met). ATP + L-Selenomethionine + tRNA(Met) <=> AMP + Diphosphate + Selenomethionyl-tRNA(Met) (R04773, EC 6.1.1.10). Catalysed by methionyl-tRNA synthetase: D1115_10110.
L-Selenocysteine => L-Selenocystathionine. O-Succinyl-L-homoserine + L-Selenocysteine <=> L-Selenocystathionine + Succinate (R04946, EC 2.5.1.48). Catalysed by cystathionine gamma-synthase: D1115_01565.
Selenite => Hydrogen selenide. Hydrogen selenide + 3 NADP+ + 3 H2O <=> Selenite + 3 NADPH + 5 H+ (R03596, EC 1.8.1.9). Catalysed by thioredoxin reductase (NADPH): trxB (D1115_06225).
Methylselenic acid => Methaneselenol. 2 NADPH + 2 H+ + Methylselenic acid <=> 2 NADP+ + 2 H2O + Methaneselenol (R09372, EC 1.8.1.9). Catalysed by thioredoxin reductase (NADPH): trxB.

The pathway described above: Selenocompound metabolism - Vibrio alfacsensis
KEGG pathway vaf00450
Class: Metabolism > Metabolism of other amino acids
